Organism: Humulus lupulus
Source: HopCyc enzyme list, placed on PMN pathways by enzyme name (computationally predicted pathway/genome database)

Steps:
1. a 2,3,4-saturated (3R)-3-hydroxyacyl-CoA <=> a 2,3,4-saturated (3S)-3-hydroxyacyl-CoA (EC 5.1.2.3)
   enzyme: 3-hydroxybutyryl-CoA epimerase, encoded by 005317F.G8, 000579F.G32, 004809F.G1, 000136F.G68
2. a 2,3,4-saturated (3R)-3-hydroxyacyl-CoA => a (2E)-2-enoyl-CoA + H2O (EC 4.2.1.119)
   enzyme: D-specific enoyl-CoA hydratase, encoded by 000694F.G31, 000718F.G11, 004255F.G1, 001840F.G3, 002391F.G2
3. a (2E,4Z)-2,4-dienoyl-CoA + NADPH + H+ => a (3E)-3-enoyl-CoA + NADP+ (EC 1.3.1.124)
   enzyme: 2,4-dienoyl-CoA reductase, encoded by 002044F.G14, 002044F.G22, 002041F.G7, 002041F.G11
4. a (3E)-3-enoyl-CoA <=> a (2E)-2-enoyl-CoA (EC 5.3.3.8)
   enzyme: enoyl-CoA isomerase, encoded by 005317F.G8, 000666F.G34, 002335F.G23, 000579F.G32, 004809F.G1, 002720F.G6, 000136F.G68
5. a (2E)-2-enoyl-CoA + H2O <=> a 2,3,4-saturated (3S)-3-hydroxyacyl-CoA (EC 4.2.1.17)
   enzyme: enoyl-CoA hydratase, encoded by 005317F.G8, 000120F.G13, 000579F.G32, 004809F.G1, 000136F.G68
   follows step 2

Genes (17): 005317F.G8, 000579F.G32, 004809F.G1, 000136F.G68, 000694F.G31, 000718F.G11, 004255F.G1, 001840F.G3, 002391F.G2, 002044F.G14, 002044F.G22, 002041F.G7, 002041F.G11, 000666F.G34, 002335F.G23, 002720F.G6, 000120F.G13

This is the pathway unsaturated, even numbered fatty acid β-oxidation

Identifier: PWY-5138
Synonyms: fatty acid β-oxidation IV (unsaturated, even number)
Pathway class: Fatty Acid Degradation
Evidence in the reference record: computational

Summary (from the reference record of this pathway):
Some of the most prevalent fatty acids in lipid storage tissues, such as linoleate and α-linolenate, contain cis-double bonds on even-numbered carbons. When such fatty acids are processed by the first enzyme of the core β-oxidation pathway, short-chain acyl-CoA oxidase (see fatty acid β-oxidation II (peroxisome)), they are converted into a (2E,4Z)-2,4-dienoyl-CoA. This intermediate cannot proceed directly through the core β-oxidation pathway, and must be processed via either of two alternative routes. In the first route a (2E,4Z)-2,4-dienoyl-CoA enters the so called reductase/isomerase pathway, which involves the enzymes 2,4-dienoyl-CoA reductase and delta-3, delta2-enoyl-CoA isomerase. In this route the dienoyl-CoA is converted to a (2E)-2-enoyl-CoA, which can be processed further by the core β-oxidation pathway. Alternatively, a (2E,4Z)-2,4-dienoyl-CoA can be converted to a (2Z)-2-enoyl-CoA through one more cycle of core beta-oxidation pathway. A cis-2-enoyl-CoA cannot be completely degraded via the core β-oxidation pathway since its hydratation yields a 2,3,4-saturated (3R)-3-hydroxyacyl-CoA which is not a substrate for ENZRXN-12592. Thus, the D-3-hydroxyacyl-CoA enters the so called epimerase pathway that involves converting a 2,3,4-saturated (3R)-3-hydroxyacyl-CoA to a 2,3,4-saturated (3S)-3-hydroxyacyl-CoA by ENZRXN-12606. Alternatively, this conversion can be performed by two stereo-specific enoyl-CoA hydratases. The L-3-hydroxyacyl-CoA then returns to the core β-oxidation pathway for complete degradation. The ENZRXN-12609 and ENZRXN-12606 activities, together with two enzyme activities also found in the core β-oxidation pathway, namely ENZRXN-12601 (2-enoyl-CoA hydratase I) and ENZRXN-12592, are attributed to a single multifunctional protein (MFP). Studies in Cucumis sativus cotyledon suggested the epimerase pathway is much more effective than the reductase/isomerase pathway [PMID 1879422], whereas studies in Arabidopsis thaliana indicated that both pathways have a similar contribution [PMID 11080293].
